Pathway: Terpenoid backbone biosynthesis - Bacillus carboniphilus
KEGG pathway bcao00900
Organism: Bacillus carboniphilus (Prokaryotes > Bacteria > Bacilli > Bacillus)
Genes are placed on KEGG's reference pathway by orthology. The organism may not use every step.
Class: Metabolism > Metabolism of terpenoids and polyketides

Terpenoids, also known as isoprenoids, are a large class of natural products consisting of isoprene (C5) units. There are two biosynthetic pathways, the mevalonate pathway and the non-mevalonate pathway or the MEP/DOXP pathway, for the terpenoid building blocks: isopentenyl diphosphate (IPP) and dimethylallyl diphosphate (DMAPP). The action of prenyltransferases then generates higher-order building blocks: geranyl diphosphate (GPP), farsenyl diphosphate (FPP), and geranylgeranyl diphosphate (GGPP), which are the precursors of monoterpenoids (C10), sesquiterpenoids (C15), and diterpenoids (C20), respectively. Condensation of these building blocks gives rise to the precursors of sterols (C30) and carotenoids (C40). The MEP/DOXP pathway is absent in higher animals and fungi, but in green plants the MEP/DOXP and mevalonate pathways co-exist in separate cellular compartments. The MEP/DOXP pathway, operating in the plastids, is responsible for the formation of essential oil monoterpenes and linalyl acetate, some sesquiterpenes, diterpenes, and carotenoids and phytol. The mevalonate pathway, operating in the cytosol, gives rise to triterpenes, sterols, and most sesquiterpenes.

C5 isoprenoid biosynthesis, non-mevalonate pathway (module M00096, partly present)
1) D-Glyceraldehyde 3-phosphate + Pyruvate <=> 1-Deoxy-D-xylulose 5-phosphate. Pyruvate + D-Glyceraldehyde 3-phosphate <=> 1-Deoxy-D-xylulose 5-phosphate + CO2 (R05636, EC 2.2.1.7). Catalysed by 1-deoxy-D-xylulose-5-phosphate synthase: dxs (LC087_07105).
2) 1-Deoxy-D-xylulose 5-phosphate => 2-C-Methyl-D-erythritol 4-phosphate. 2-C-Methyl-D-erythritol 4-phosphate + NADP+ <=> 1-Deoxy-D-xylulose 5-phosphate + NADPH + H+ (R05688, EC 1.1.1.267). Catalysed by 1-deoxy-D-xylulose-5-phosphate reductoisomerase: dxr (LC087_04935).
3) 2-C-Methyl-D-erythritol 4-phosphate => 4-(Cytidine 5'-diphospho)-2-C-methyl-D-erythritol. 2-C-Methyl-D-erythritol 4-phosphate + CTP <=> 4-(Cytidine 5'-diphospho)-2-C-methyl-D-erythritol + Diphosphate (R05633, EC 2.7.7.60). Catalysed by 2-C-methyl-D-erythritol 4-phosphate cytidylyltransferase: ispD (LC087_14330).
4) 4-(Cytidine 5'-diphospho)-2-C-methyl-D-erythritol => 2-Phospho-4-(cytidine 5'-diphospho)-2-C-methyl-D-erythritol. Reaction R05634. No gene is listed for this step.
5) 2-Phospho-4-(cytidine 5'-diphospho)-2-C-methyl-D-erythritol => 2-C-Methyl-D-erythritol 2,4-cyclodiphosphate. Reaction R05637. No gene is listed for this step.
6) 2-C-Methyl-D-erythritol 2,4-cyclodiphosphate => 1-Hydroxy-2-methyl-2-butenyl 4-diphosphate. 2-C-Methyl-D-erythritol 2,4-cyclodiphosphate + 2 Reduced ferredoxin <=> 1-Hydroxy-2-methyl-2-butenyl 4-diphosphate + H2O + 2 Oxidized ferredoxin (R08689, EC 1.17.7.1). Catalysed by (E)-4-hydroxy-3-methylbut-2-enyl-diphosphate synthase: ispG (LC087_07590). Alternatively: 1-Hydroxy-2-methyl-2-butenyl 4-diphosphate + H2O + Oxidized flavodoxin <=> 2-C-Methyl-D-erythritol 2,4-cyclodiphosphate + Reduced flavodoxin (R10859, EC 1.17.7.3). Catalysed by (E)-4-hydroxy-3-methylbut-2-enyl-diphosphate synthase: ispG.
7) 1-Hydroxy-2-methyl-2-butenyl 4-diphosphate => Isopentenyl diphosphate. 1-Hydroxy-2-methyl-2-butenyl 4-diphosphate + 2 Reduced ferredoxin + 2 H+ <=> Isopentenyl diphosphate + 2 Oxidized ferredoxin + H2O (R05884, EC 1.17.7.4). Catalysed by 4-hydroxy-3-methylbut-2-en-1-yl diphosphate reductase: LC087_07645.
8) Isopentenyl diphosphate <=> Dimethylallyl diphosphate. Reaction R01123. No gene is listed for this step.

Further reactions
* Acetyl-CoA <=> Acetoacetyl-CoA. 2 Acetyl-CoA <=> CoA + Acetoacetyl-CoA (R00238, EC 2.3.1.9). Catalysed by acetyl-CoA C-acetyltransferase: LC087_12615.
* 1-Hydroxy-2-methyl-2-butenyl 4-diphosphate => Dimethylallyl diphosphate. Dimethylallyl diphosphate + 2 Oxidized ferredoxin + H2O <=> 1-Hydroxy-2-methyl-2-butenyl 4-diphosphate + 2 Reduced ferredoxin + 2 H+ (R08210, EC 1.17.7.4). Catalysed by 4-hydroxy-3-methylbut-2-en-1-yl diphosphate reductase: LC087_07645.
* trans,trans-Farnesyl diphosphate => di-trans,poly-cis-Undecaprenyl diphosphate. trans,trans-Farnesyl diphosphate + 8 Isopentenyl diphosphate <=> di-trans,poly-cis-Undecaprenyl diphosphate + 8 Diphosphate (R06447, EC 2.5.1.31). Catalysed by undecaprenyl diphosphate synthase: LC087_04945.
* trans,trans-Farnesyl diphosphate => all-trans-Heptaprenyl diphosphate. trans,trans-Farnesyl diphosphate + 4 Isopentenyl diphosphate <=> all-trans-Heptaprenyl diphosphate + 4 Diphosphate (R09247, EC 2.5.1.30). Catalysed by heptaprenyl diphosphate synthase component 1: LC087_06310; heptaprenyl diphosphate synthase component 2: hepT (LC087_06300).
